A KEGG organism pathway
Organism: Streptomyces actuosus (Prokaryotes > Bacteria > Actinomycetota > Streptomyces)
Genes are placed on KEGG's reference pathway by orthology. The organism may not use every step.
Only part of this genome's gene assignments is listed here.

[Genes]
  DMT42_15715: preprotein translocase subunit SecA [K03070; EC 7.4.2.8]
  secD (DMT42_06495): preprotein translocase subunit SecD [K03072]
  DMT42_23095: preprotein translocase subunit SecE [K03073]
  DMT42_09050: preprotein translocase subunit SecG [K03075]
  DMT42_23415: preprotein translocase subunit SecY [K03076]
  DMT42_27955: signal recognition particle protein [K03106; EC 3.6.5.4]
  DMT42_27925: signal recognition particle-docking protein FtsY [K03110]
  tatC (DMT42_07175): sec-independent protein translocase protein TatC [K03118]
  yajC (DMT42_06500): preprotein translocase subunit YajC [K03210]
  DMT42_15025: hypothetical protein [K03217]
  DMT42_19600: membrane protein insertase YidC [K03217]
  DMT42_30775: protein translocase subunit SecD [K12257]

The pathway described above: Bacterial secretion system - Streptomyces actuosus
KEGG pathway sact03070
Class: Environmental Information Processing > Membrane transport
